Organism: Janibacter indicus. Proteins placed by automatic annotation (unreviewed entries).

Sub-pathway: L-alanine and anthranilate from L-kynurenine
Step 1 of 1: kynureninase (EC 3.7.1.3). Genes: ASJ30_05980 (A0A1L3MFJ1)
  3-hydroxy-L-kynurenine + H2O = 3-hydroxyanthranilate + L-alanine + H(+) [RHEA:25143]
  L-kynurenine + H2O = anthranilate + L-alanine + H(+) [RHEA:16813]

Pathway: L-kynurenine degradation (amino-acid degradation) in Janibacter indicus.
